Organism: Aquisalinus flavus. Proteins placed by automatic annotation (unreviewed entries).

Sub-pathway: glutathione from L-cysteine and L-glutamate
Step 2 of 2: glutathione synthase (EC 6.3.2.3). Genes: gshB (GCM10011342_25170, A0A8J2V518)
  gamma-L-glutamyl-L-cysteine + glycine + ATP = glutathione + ADP + phosphate + H(+) [RHEA:13557]

Pathway: glutathione biosynthesis (sulfur metabolism) in Aquisalinus flavus.
